Organism: Bombyx mori. Proteins placed by automatic annotation (unreviewed entries).

Sub-pathway: CTP from cytidine
Step 1 of 3: uridine/cytidine kinase (EC 2.7.1.48). Genes: Q2F5J6
  cytidine + ATP = CMP + ADP + H(+) [RHEA:24674]
  uridine + ATP = UMP + ADP + H(+) [RHEA:16825]

Not placed at a step:
Other members. Genes: LOC692983 (A0A8R1XF69)

Pathway: CTP biosynthesis via salvage pathway (pyrimidine metabolism) in Bombyx mori.
